# Protein translocation > nucleus > nucleocytoplasmic transport > nuclear pore complex (NPC) > linker subcomplex > scaffold nucleoporin (NUP93)

Organism: Brassica napus
Source: MapMan bin assignment (PLAZA 5.0)

Genes assigned to this bin (4):
C04p69140 C08p32740 A04p31720 A09p50250

Identifier: 23.5.1.1.3.1
Parent bin: Protein translocation > nucleus > nucleocytoplasmic transport > nuclear pore complex (NPC) > linker subcomplex
